RNA biosynthesis > RNA polymerase II-dependent transcription > transcription termination > R-loop removal > plastidial DNA:RNA hybrid helicase (RHON1)
Aquilegia oxysepala, MapMan bin assignment (PLAZA 5.0)

Identifier: 15.3.6.2.4
Parent bin: RNA biosynthesis > RNA polymerase II-dependent transcription > transcription termination > R-loop removal

Genes assigned to this bin (1):
- Aqoxy5G00221
